# Fatty acid elongation - Candidozyma auris
KEGG pathway caur00062
Organism: Candidozyma auris (Eukaryotes > Fungi > Ascomycetes > Pichiomycetes)
Derived from the reference map by orthology, which does not show that the pathway is active here.
Class: Metabolism > Lipid metabolism

Reactions
- trans-2,3-Dehydroacyl-CoA => Acyl-CoA. Acyl-CoA + NADP+ <=> trans-2,3-Dehydroacyl-CoA + NADPH + H+ (R07162, EC 1.3.1.38). Catalysed by mitochondrial enoyl-[acyl-carrier protein] reductase / trans-2-enoyl-CoA reductase: CJI96_0003817.
- trans-Hex-2-enoyl-CoA => Hexanoyl-CoA. trans-Hex-2-enoyl-CoA + NADPH + H+ <=> Hexanoyl-CoA + NADP+ (R06985, EC 1.3.1.38). Catalysed by mitochondrial enoyl-[acyl-carrier protein] reductase / trans-2-enoyl-CoA reductase: CJI96_0003817.
- trans-Oct-2-enoyl-CoA => Octanoyl-CoA. Octanoyl-CoA + NADP+ <=> trans-Oct-2-enoyl-CoA + NADPH + H+ (R03776, EC 1.3.1.38). Catalysed by mitochondrial enoyl-[acyl-carrier protein] reductase / trans-2-enoyl-CoA reductase: CJI96_0003817.
- trans-Dec-2-enoyl-CoA => Decanoyl-CoA. Decanoyl-CoA + NADP+ <=> trans-Dec-2-enoyl-CoA + NADPH + H+ (R04753, EC 1.3.1.38). Catalysed by mitochondrial enoyl-[acyl-carrier protein] reductase / trans-2-enoyl-CoA reductase: CJI96_0003817.
- 2-trans-Dodecenoyl-CoA => Lauroyl-CoA. Lauroyl-CoA + NADP+ <=> 2-trans-Dodecenoyl-CoA + NADPH + H+ (R03856, EC 1.3.1.38). Catalysed by mitochondrial enoyl-[acyl-carrier protein] reductase / trans-2-enoyl-CoA reductase: CJI96_0003817.
- trans-Tetradec-2-enoyl-CoA => Tetradecanoyl-CoA. Tetradecanoyl-CoA + NADP+ <=> trans-Tetradec-2-enoyl-CoA + NADPH + H+ (R03989, EC 1.3.1.38). Catalysed by mitochondrial enoyl-[acyl-carrier protein] reductase / trans-2-enoyl-CoA reductase: CJI96_0003817.
- trans-Hexadec-2-enoyl-CoA => Palmitoyl-CoA. Palmitoyl-CoA + NADP+ <=> trans-Hexadec-2-enoyl-CoA + NADPH + H+ (R01278, EC 1.3.1.38). Catalysed by mitochondrial enoyl-[acyl-carrier protein] reductase / trans-2-enoyl-CoA reductase: CJI96_0003817.
- Palmitoyl-CoA => Hexadecanoic acid. Palmitoyl-CoA + H2O <=> CoA + Hexadecanoic acid (R01274, EC 3.1.2.22). Catalysed by palmitoyl-protein thioesterase: CJI96_0001670.
- Malonyl-CoA + Very-long-chain acyl-CoA => Very-long-chain 3-oxoacyl-CoA. Very-long-chain acyl-CoA + Malonyl-CoA <=> Very-long-chain 3-oxoacyl-CoA + CO2 + CoA (R10825, EC 2.3.1.199). Catalysed by fatty acid elongase 2: CJI96_0002538; fatty acid elongase 3: CJI96_0003581.
- Very-long-chain 3-oxoacyl-CoA => Very-long-chain (3R)-3-hydroxyacyl-CoA. Very-long-chain (3R)-3-hydroxyacyl-CoA + NADP+ <=> Very-long-chain 3-oxoacyl-CoA + NADPH + H+ (R10826, EC 1.1.1.330). Catalysed by 17beta-estradiol 17-dehydrogenase / very-long-chain 3-oxoacyl-CoA reductase: CJI96_0005054.
- Very-long-chain (3R)-3-hydroxyacyl-CoA => Very-long-chain trans-2,3-dehydroacyl-CoA. Very-long-chain (3R)-3-hydroxyacyl-CoA <=> Very-long-chain trans-2,3-dehydroacyl-CoA + H2O (R10827, EC 4.2.1.134). Catalysed by very-long-chain (3R)-3-hydroxyacyl-CoA dehydratase: CJI96_0004607, CJI96_0004608.
- Very-long-chain trans-2,3-dehydroacyl-CoA => Long-chain acyl-CoA. Very-long-chain acyl-CoA + NADP+ <=> Very-long-chain trans-2,3-dehydroacyl-CoA + NADPH + H+ (R10828, EC 1.3.1.93). Catalysed by very-long-chain enoyl-CoA reductase: CJI96_0000802.

Modules complete in this genome
- Fatty acid elongation in endoplasmic reticulum (M00415)
